Phosphatidylethanolamine biosynthesis in Alternaria arborescens

Class: Phospholipid metabolism. Proteins placed by automatic annotation (unreviewed entries).

Sub-pathway: phosphatidylethanolamine from CDP-diacylglycerol
Step 1 of 2: CDP-diacylglycerol--serine O-phosphatidyltransferase (EC 2.7.8.8). Genes: AA0113_g9952 (A0A4Q4QXN2)
  a CDP-1,2-diacyl-sn-glycerol + L-serine = a 1,2-diacyl-sn-glycero-3-phospho-L-serine + CMP + H(+) [RHEA:16913]
Step 2 of 2: phosphatidylserine decarboxylase (EC 4.1.1.65). Genes: PSD2 (AA0113_g6643, A0A4Q4RWC4), PSD1 (AA0113_g4388, A0A4Q4SGX5)
  a 1,2-diacyl-sn-glycero-3-phospho-L-serine + H(+) = a 1,2-diacyl-sn-glycero-3-phosphoethanolamine + CO2 [RHEA:20828]

Not placed at a step:
Other members. Genes: AA0113_g11206 (A0A4V1WZ91)
